Phosphonate and phosphinate metabolism - Flavobacterium agricola
KEGG pathway fag00440
Organism: Flavobacterium agricola (Prokaryotes > Bacteria > Bacteroidota > Flavobacterium)
Genes are placed on KEGG's reference pathway by orthology. The organism may not use every step.
Only part of this genome's gene assignments is listed here.
Class: Metabolism > Metabolism of other amino acids

Natural products containing carbon-phosphorous bonds, so-called C-P compounds, are derivatives of phosphonate and phosphinate with substitution of alkyl group for hydrogen of phosphorus-hydrogen bonds. C-P compounds have been found in many organisms, but only protists and bacteria, mostly Actinobacteria, have biosynthetic capacity. A common reaction in the biosynthetic pathway is C-P bond forming reaction from phosphoenolpyruvate (PEP) to phosphonopyruvate (PnPy) catalyzed by PEP phosphomutase. 2-Aminoethylphosphonate (AEP) is the most abundant C-P compound in the natural world. AEP derivatives include phosphonoprotein, phosphonoglycan, and phosphonolipid. Other known C-P compounds are bioactive substances used in medicine (antibiotics) and agriculture (herbicide) such as fosfomycin, FR-33289, rhizocticin, and bialaphos.

Reactions:
  alpha-D-Ribose 1,2-cyclic phosphate 5-phosphate => D-Ribose 1,5-bisphosphate. alpha-D-Ribose 1,2-cyclic phosphate 5-phosphate + H2O <=> D-Ribose 1,5-bisphosphate (R10205, EC 3.1.4.55). Catalysed by phosphoribosyl 1,2-cyclic phosphate phosphodiesterase: K5I29_05965.
